MapMan bin: Coenzyme metabolism > iron-sulfur cluster assembly machinery > cytosolic CIA system > transfer phase > assembly factor (CIA1)
Species: Citrus clementina
Database: MapMan bin assignment (PLAZA 5.0)
Identifier: 7.11.3.2.1
Parent bin: Coenzyme metabolism > iron-sulfur cluster assembly machinery > cytosolic CIA system > transfer phase

Genes assigned to this bin (1):
- LOC18039533 (protein CIA1)
